Solute transport > primary active transport > V-type ATPase complex > peripheral V1 subcomplex
Oryza sativa ssp. indica, MapMan bin assignment (PLAZA 5.0)

Identifier: 24.1.1.2
Parent bin: Solute transport > primary active transport > V-type ATPase complex
Child terms with annotated genes: Solute transport > primary active transport > V-type ATPase complex > peripheral V1 subcomplex > subunit A (2); Solute transport > primary active transport > V-type ATPase complex > peripheral V1 subcomplex > subunit B (2); Solute transport > primary active transport > V-type ATPase complex > peripheral V1 subcomplex > subunit C (1); Solute transport > primary active transport > V-type ATPase complex > peripheral V1 subcomplex > subunit D (1); Solute transport > primary active transport > V-type ATPase complex > peripheral V1 subcomplex > subunit E (3); Solute transport > primary active transport > V-type ATPase complex > peripheral V1 subcomplex > subunit F (2); Solute transport > primary active transport > V-type ATPase complex > peripheral V1 subcomplex > subunit H (1)

Solute transport > primary active transport > V-type ATPase complex > peripheral V1 subcomplex > subunit A (2):
OsR498G0613112200.01, OsR498G0203071300.01

Solute transport > primary active transport > V-type ATPase complex > peripheral V1 subcomplex > subunit B (2):
- OsR498G0101869700.01
- OsR498G0612797000.01

Solute transport > primary active transport > V-type ATPase complex > peripheral V1 subcomplex > subunit C (1):
OsR498G0511447000.01

Solute transport > primary active transport > V-type ATPase complex > peripheral V1 subcomplex > subunit D (1):
OsR498G0409363300.01

Solute transport > primary active transport > V-type ATPase complex > peripheral V1 subcomplex > subunit E (3):
- OsR498G0100443200.01
- OsR498G0101691900.01
- OsR498G0511053100.01

Solute transport > primary active transport > V-type ATPase complex > peripheral V1 subcomplex > subunit F (2):
OsR498G0205034100.01 OsR498G0407530700.01

Solute transport > primary active transport > V-type ATPase complex > peripheral V1 subcomplex > subunit H (1):
- OsR498G0714536900.01
